Lipid IV(A) biosynthesis in Candidatus Chryseobacterium massiliense

Class: Glycolipid biosynthesis. Proteins placed by automatic annotation (unreviewed entries).

Sub-pathway: lipid IV(A) from (3R)-3-hydroxytetradecanoyl-[acyl-carrier-protein] and UDP-N-acetyl-alpha-D-glucosamine
Step 2 of 6: UDP-3-O-acyl-N-acetylglucosamine deacetylase (EC 3.5.1.108); 3-hydroxyacyl-[acyl-carrier-protein] dehydratase (EC 4.2.1.59). Genes: fabZ (DRF68_01145, A0A3D9BHC0)
  a UDP-3-O-[(3R)-3-hydroxyacyl]-N-acetyl-alpha-D-glucosamine + H2O = a UDP-3-O-[(3R)-3-hydroxyacyl]-alpha-D-glucosamine + acetate [RHEA:67816]
  a (3R)-hydroxyacyl-[ACP] = a (2E)-enoyl-[ACP] + H2O [RHEA:13097]
Step 6 of 6: tetraacyldisaccharide 4'-kinase (EC 2.7.1.130). Genes: lpxK (DRF68_06345, A0A3D9BCV8)
  a lipid A disaccharide + ATP = a lipid IVA + ADP + H(+) [RHEA:67840]
